Protein lipoylation via endogenous pathway in Aquimarina aggregata

Class: Protein modification. Proteins placed by automatic annotation (unreviewed entries).

Sub-pathway: protein N(6)-(lipoyl)lysine from octanoyl-[acyl-carrier-protein]
Step 1 of 2: lipoyl(octanoyl) transferase (EC 2.3.1.181). Genes: lipB (AWE51_15345, A0A163CTD8)
  octanoyl-[ACP] + L-lysyl-[protein] = N(6)-octanoyl-L-lysyl-[protein] + holo-[ACP] + H(+) [RHEA:17665]
Step 2 of 2: lipoyl synthase (EC 2.8.1.8). Genes: lipA (AWE51_06190, A0A163AGY6)
  [[Fe-S] cluster scaffold protein carrying a second [4Fe-4S](2+) cluster] + N(6)-octanoyl-L-lysyl-[protein] + 2 oxidized [2Fe-2S]-[ferredoxin] + 2 S-adenosyl-L-methionine + 4 H(+) = [[Fe-S] cluster scaffold protein] + N(6)-[(R)-dihydrolipoyl]-L-lysyl-[protein] + 4 Fe(3+) + 2 hydrogen sulfide + 2 5'-deoxyadenosine + 2 L-methionine + 2 reduced [2Fe-2S]-[ferredoxin] [RHEA:16585]
